# Glycolysis / Gluconeogenesis - Agathobacter rectalis ATCC 33656
KEGG pathway ere00010
Organism: Agathobacter rectalis ATCC 33656 (Prokaryotes > Bacteria > Clostridia > Agathobacter)
The steps and any description are KEGG's general ones. This genome's genes are matched to them by orthology.
Class: Metabolism > Carbohydrate metabolism

Glycolysis is the process of converting glucose into pyruvate and generating small amounts of ATP (energy) and NADH (reducing power). It is a central pathway that produces important precursor metabolites: six-carbon compounds of glucose-6P and fructose-6P and three-carbon compounds of glycerone-P, glyceraldehyde-3P, glycerate-3P, phosphoenolpyruvate, and pyruvate. Acetyl-CoA, another important precursor metabolite, is produced by oxidative decarboxylation of pyruvate. When the enzyme genes of this pathway are examined in completely sequenced genomes, the reaction steps of three-carbon compounds from glycerone-P to pyruvate form a conserved core module, which is found in almost all organisms and which sometimes contains operon structures in bacterial genomes. Gluconeogenesis is a synthesis pathway of glucose from noncarbohydrate precursors. It is essentially a reversal of glycolysis with minor variations of alternative paths.

## Glycolysis (Embden-Meyerhof pathway), glucose => pyruvate (module M00001, complete in this genome)
1) alpha-D-Glucose => alpha-D-Glucose 6-phosphate. ATP + alpha-D-Glucose <=> ADP + alpha-D-Glucose 6-phosphate (R01786, EC 2.7.1.2). Catalysed by glucokinase: EUBREC_2932.
2) alpha-D-Glucose 6-phosphate <=> D-Fructose 6-phosphate (R13199, EC 5.3.1.9). Catalysed by glucose-6-phosphate isomerase: EUBREC_0228.
3) D-Fructose 6-phosphate => D-Fructose 1,6-bisphosphate. ATP + D-Fructose 6-phosphate <=> ADP + D-Fructose 1,6-bisphosphate (R00756, EC 2.7.1.11). Catalysed by 6-phosphofructokinase 1: EUBREC_1058; ATP-dependent phosphofructokinase / diphosphate-dependent phosphofructokinase: EUBREC_0327, EUBREC_2314.
4) D-Fructose 1,6-bisphosphate <=> Glycerone phosphate + D-Glyceraldehyde 3-phosphate (R01068, EC 4.1.2.13). Catalysed by fructose-bisphosphate aldolase, class II: EUBREC_0700.
5) Glycerone phosphate <=> D-Glyceraldehyde 3-phosphate. D-Glyceraldehyde 3-phosphate <=> Glycerone phosphate (R01015, EC 5.3.1.1). Catalysed by triosephosphate isomerase (TIM): EUBREC_1524.
6) D-Glyceraldehyde 3-phosphate <=> 3-Phospho-D-glyceroyl phosphate. D-Glyceraldehyde 3-phosphate + Orthophosphate + NAD+ <=> 3-Phospho-D-glyceroyl phosphate + NADH + H+ (R01061, EC 1.2.1.12). Catalysed by glyceraldehyde 3-phosphate dehydrogenase (phosphorylating): EUBREC_1522.
7) 3-Phospho-D-glyceroyl phosphate <=> 3-Phospho-D-glycerate. ATP + 3-Phospho-D-glycerate <=> ADP + 3-Phospho-D-glyceroyl phosphate (R01512, EC 2.7.2.3). Catalysed by phosphoglycerate kinase: EUBREC_1523.
8) 3-Phospho-D-glycerate <=> 2-Phospho-D-glycerate. 2-Phospho-D-glycerate <=> 3-Phospho-D-glycerate (R01518, EC 5.4.2.11, 5.4.2.12). Catalysed by 2,3-bisphosphoglycerate-dependent phosphoglycerate mutase: EUBREC_0649; 2,3-bisphosphoglycerate-independent phosphoglycerate mutase: EUBREC_1525.
9) 2-Phospho-D-glycerate <=> Phosphoenolpyruvate. 2-Phospho-D-glycerate <=> Phosphoenolpyruvate + H2O (R00658, EC 4.2.1.11). Catalysed by enolase 1/2/3: EUBREC_2823.
10) Phosphoenolpyruvate => Pyruvate. ATP + Pyruvate <=> ADP + Phosphoenolpyruvate (R00200, EC 2.7.1.40). Catalysed by pyruvate kinase: EUBREC_3176.

## Gluconeogenesis, oxaloacetate => fructose-6P (module M00003, complete in this genome)
1) Oxaloacetate => Phosphoenolpyruvate. ATP + Oxaloacetate <=> ADP + Phosphoenolpyruvate + CO2 (R00341, EC 4.1.1.49). Catalysed by phosphoenolpyruvate carboxykinase (ATP): EUBREC_2002.
2) Phosphoenolpyruvate <=> 2-Phospho-D-glycerate. Reaction R00658 (EUBREC_2823), as in step 9 of module M00001.
3) 2-Phospho-D-glycerate <=> 3-Phospho-D-glycerate. Reaction R01518 (EUBREC_0649, EUBREC_1525), as in step 8 of module M00001.
4) 3-Phospho-D-glycerate <=> 3-Phospho-D-glyceroyl phosphate. Reaction R01512 (EUBREC_1523), as in step 7 of module M00001.
5) 3-Phospho-D-glyceroyl phosphate <=> D-Glyceraldehyde 3-phosphate. Reaction R01061 (EUBREC_1522), as in step 6 of module M00001.
6) D-Glyceraldehyde 3-phosphate <=> Glycerone phosphate. Reaction R01015 (EUBREC_1524), as in step 5 of module M00001.
7) Glycerone phosphate + D-Glyceraldehyde 3-phosphate <=> D-Fructose 1,6-bisphosphate. Reaction R01068 (EUBREC_0700), as in step 4 of module M00001.
8) D-Fructose 1,6-bisphosphate => D-Fructose 6-phosphate. D-Fructose 1,6-bisphosphate + H2O <=> D-Fructose 6-phosphate + Orthophosphate (R00762, EC 3.1.3.11). Catalysed by fructose-1,6-bisphosphatase III: EUBREC_0921, EUBREC_1460.

## Further reactions
Pyruvate <=> Acetyl-CoA. 2 Reduced ferredoxin + Acetyl-CoA + CO2 + 2 H+ <=> 2 Oxidized ferredoxin + Pyruvate + CoA (R01196, EC 1.2.7.1). Catalysed by pyruvate-ferredoxin/flavodoxin oxidoreductase: EUBREC_1472.
alpha-D-Glucose <=> beta-D-Glucose (R01602, EC 5.1.3.3). Catalysed by aldose 1-epimerase: EUBREC_0351.
beta-D-Glucose => beta-D-Glucose 6-phosphate. ATP + beta-D-Glucose <=> ADP + beta-D-Glucose 6-phosphate (R01600, EC 2.7.1.2). Catalysed by glucokinase: EUBREC_2932.
alpha-D-Glucose 6-phosphate <=> beta-D-Glucose 6-phosphate (R02739, EC 5.3.1.9). Catalysed by glucose-6-phosphate isomerase: EUBREC_0228.
alpha-D-Glucose 6-phosphate <=> beta-D-Fructose 6-phosphate (R02740, EC 5.3.1.9). Catalysed by glucose-6-phosphate isomerase: EUBREC_0228.
D-Fructose 6-phosphate <=> D-Fructose 1,6-bisphosphate. Diphosphate + D-Fructose 6-phosphate <=> Orthophosphate + D-Fructose 1,6-bisphosphate (R00764, EC 2.7.1.90). Catalysed by ATP-dependent phosphofructokinase / diphosphate-dependent phosphofructokinase: EUBREC_0327, EUBREC_2314.
Pyruvate <=> Phosphoenolpyruvate. ATP + Pyruvate + Orthophosphate <=> AMP + Phosphoenolpyruvate + Diphosphate (R00206, EC 2.7.9.1). Catalysed by pyruvate, orthophosphate dikinase: EUBREC_1857.
(S)-Lactate <=> Pyruvate. (S)-Lactate + NAD+ <=> Pyruvate + NADH + H+ (R00703, EC 1.1.1.27). Catalysed by L-lactate dehydrogenase: EUBREC_2331.
D-Glucose 1-phosphate <=> alpha-D-Glucose 6-phosphate (R00959, EC 5.4.2.2). Catalysed by phosphoglucomutase: EUBREC_2615.
D-Glucose => alpha-D-Glucose 6-phosphate. Protein N(pi)-phospho-L-histidine + D-Glucose <=> Protein histidine + alpha-D-Glucose 6-phosphate (R02738, EC 2.7.1.199). Catalysed by glucose PTS system EIICBA or EIICB component: EUBREC_1425.
Salicin 6-phosphate => beta-D-Glucose 6-phosphate. Salicin 6-phosphate + H2O <=> Salicyl alcohol + beta-D-Glucose 6-phosphate (R05134, EC 3.2.1.86). Catalysed by 6-phospho-beta-glucosidase: EUBREC_3687.
Arbutin 6-phosphate => beta-D-Glucose 6-phosphate. Arbutin 6-phosphate + H2O <=> Hydroquinone + beta-D-Glucose 6-phosphate (R05133, EC 3.2.1.86). Catalysed by 6-phospho-beta-glucosidase: EUBREC_3687.

## Compounds on the reference map, across all species
Pyruvate; Acetyl-CoA; D-Glucose; Acetate; Oxaloacetate; Thiamin diphosphate; Phosphoenolpyruvate; Acetaldehyde; D-Fructose 6-phosphate; D-Glucose 1-phosphate; Glycerone phosphate; D-Glyceraldehyde 3-phosphate; (S)-Lactate; 3-Phospho-D-glycerate; beta-D-Glucose; 3-Phospho-D-glyceroyl phosphate; alpha-D-Glucose; D-Fructose 1,6-bisphosphate; Ethanol; 2-Phospho-D-glycerate; alpha-D-Glucose 6-phosphate; 2,3-Bisphospho-D-glycerate; beta-D-Glucose 6-phosphate; Salicin; 2-(alpha-Hydroxyethyl)thiamine diphosphate; Arbutin; Arbutin 6-phosphate; Salicin 6-phosphate; Enzyme N6-(lipoyl)lysine; Enzyme N6-(dihydrolipoyl)lysine; [Dihydrolipoyllysine-residue acetyltransferase] S-acetyldihydrolipoyllysine

## Modules complete in this genome
Glycolysis, core module involving three-carbon compounds (M00002)
Gluconeogenesis, oxaloacetate => fructose-6P (M00003)
Glycolysis (Embden-Meyerhof pathway), glucose => pyruvate (M00001)
Pyruvate oxidation, pyruvate => acetyl-CoA (M00307)

## Related pathways
Citrate cycle (TCA cycle); Pentose phosphate pathway; Starch and sucrose metabolism; Pyruvate metabolism; Propanoate metabolism; Carbon fixation by Calvin cycle
